Organism: Sphingomonas carotinifaciens. Proteins placed by automatic annotation (unreviewed entries).

Member: UDP-glucose 4-epimerase (EC 5.1.3.2). Genes: SAMN05216557_101766 (A0A1G7G914)
  UDP-alpha-D-glucose = UDP-alpha-D-galactose [RHEA:22168]

Pathway: galactose metabolism (carbohydrate metabolism) in Sphingomonas carotinifaciens.
